A KEGG organism pathway
Organism: Pseudomonas lundensis (Prokaryotes > Bacteria > other Gammaproteobacteria > Pseudomonas)
Derived from the reference map by orthology, which does not show that the pathway is active here.

Reactions:
  Propanoyl-CoA <=> Propenoyl-CoA. Electron-transferring flavoprotein + Propanoyl-CoA <=> Reduced electron-transferring flavoprotein + Propenoyl-CoA (R04432, EC 1.3.8.1). Catalysed by butyryl-CoA dehydrogenase: AA042_00275.
  Propenoyl-CoA <=> 3-Hydroxypropionyl-CoA. 3-Hydroxypropionyl-CoA <=> Propenoyl-CoA + H2O (R03045, EC 4.2.1.17). Catalysed by enoyl-CoA hydratase: AA042_00270; 3-hydroxyacyl-CoA dehydrogenase / enoyl-CoA hydratase / 3-hydroxybutyryl-CoA epimerase / enoyl-CoA isomerase: AA042_02990.
  3-Oxopropanoate => Acetyl-CoA. 3-Oxopropanoate + CoA + NAD+ <=> Acetyl-CoA + CO2 + NADH + H+ (R00705, EC 1.2.1.18, 1.2.1.27). Catalysed by malonate-semialdehyde dehydrogenase (acetylating) / methylmalonate-semialdehyde dehydrogenase: AA042_00610, AA042_13470, AA042_13575.
  3-Oxopropanoate => Acetyl-CoA. 3-Oxopropanoate + CoA + NADP+ <=> Acetyl-CoA + CO2 + NADPH + H+ (R00706, EC 1.2.1.18). Catalysed by malonate-semialdehyde dehydrogenase (acetylating) / methylmalonate-semialdehyde dehydrogenase: AA042_00610, AA042_13470, AA042_13575.
  3-Oxopropanoate <=> beta-Alanine. L-Alanine + 3-Oxopropanoate <=> Pyruvate + beta-Alanine (R00907, EC 2.6.1.18). Catalysed by beta-alanine--pyruvate transaminase: AA042_13465.
  beta-Alanine <=> 3-Oxopropanoate. beta-Alanine + 2-Oxoglutarate <=> 3-Oxopropanoate + L-Glutamate (R00908, EC 2.6.1.19). Catalysed by 4-aminobutyrate aminotransferase / (S)-3-amino-2-methylpropionate transaminase / 5-aminovalerate transaminase: AA042_04960.
  beta-Alanine => Pantothenate. ATP + (R)-Pantoate + beta-Alanine <=> AMP + Diphosphate + Pantothenate (R02473, EC 6.3.2.1). Catalysed by pantoate--beta-alanine ligase: AA042_14080.
  L-Aspartate => beta-Alanine. L-Aspartate <=> beta-Alanine + CO2 (R00489, EC 4.1.1.15). Catalysed by glutamate decarboxylase: AA042_06195.

Name of this pathway: beta-Alanine metabolism - Pseudomonas lundensis
KEGG pathway plq00410
Class: Metabolism > Metabolism of other amino acids
